Exchange and demand reactions in unclassified Christensenellaceae-Catabacteriaceae (metagenomic species pangenome msp_1319)
Subsystem of Gut microbiome atlas model msp_1319, a genome-scale metabolic model of unclassified Christensenellaceae-Catabacteriaceae (metagenomic species pangenome msp_1319). It holds 124 reactions.

Boundary reactions, boundary, both ways: Cl-; Cu2+; Mg; Ca2+; H2O; H2; Fe2+; fe3; L-Alanine; L-Arginine; L-Asparagine; L-Aspartate; L-Cysteine; L-Glutamate; L-Glutamine; L-Histidine; L-Isoleucine; L-Leucine; L-Lysine; L-Methionine; L-Phenylalanine; L-Threonine; L-Tryptophan; L-Tyrosine; L-Valine; Glycine; L-Proline; Mn2+; Co2+; Folate; H+; Zn2+; L-Serine.

Boundary reactions, boundary, closed by default: Sulfate; NH3; O2; H2S; Amylotriose; BIOT; Cytidine; Cytosine; D-Alanine; Deoxyguanosine; Deoxyinosine; Deoxyuridine; Glycerol; GSH; Guanine; Homocysteine; L-Inositol; Ornithine; PPi; XAN; 5'-Deoxyadenosine; Citrate; Cys-Gly; Glycolaldehyde; Maltohexaose; Methanol; N-Acetyl-D-glucosamine; Putrescine; Sorbitol; Spermidine; Taurine; Thiamin; Adenine; Nicotinamide; D-Glutamate; Nitrate; N-Acetyl-D-mannosamine; Siroheme; Menaquinone 7; 2-Demethylmenaquinone 8; Menaquinone 8; Ubiquinone-8; Neu5Ac; Nicotinamide ribonucleotide; Amylose; Melitose; H2O2; NO; Sulfite.

Boundary reactions, boundary, leaves the system: Biomass; Butyrate; D-Lactate; Ethanol; Formate; Propionate; CO2; Acetate; Succinate; Acetaldehyde; Choline; Acetoacetate; Formaldehyde; Fumarate; indol; Isovaleric acid.

Boundary reactions, boundary, enters the system: Phosphate; D-Glucose; Adenosine; AMP; Deoxyadenosine; Deoxycytidine; D-Ribose; Heme; HYXN; Inosine; LACT; Maltose; Niacin; Pyridoxal; Riboflavin; Sucrose; Thymidine; Uracil; Uridine; PAN; D-Fructose; D-Mannose; L-Rhamnose; beta D-Galactose; Starch; Melibiose.